Gut microbiome atlas model msp_1472c: Primary bile acid biosynthesis
Organism: unclassified Paraeggerthella (metagenomic species pangenome msp_1472c)
14 reactions.
The model file names no subsystems; reactions are grouped by the subsystem or pathway that their identifiers have in BiGG, VMH, KEGG or MetaCyc, so a group may be only a fragment of its pathway.

- H2O + Taurocholate <-> Taurine + Cholate in the cytosol. Taurocholate amidohydrolase (EC 3.5.1.24), no gene assigned.
- H2O + Taurochenodeoxycholate <-> Taurine + Chenodiol in the cytosol. chenodeoxycholoyltaurine amidohydrolase (EC 3.5.1.24, 3.5.1.74), no gene assigned.
- ATP + CoA + H+ + Chenodiol -> PPi + AMP + Chenodeoxycholoyl-CoA in the cytosol. Chenodeoxycholate:CoA ligase (AMP-forming) (EC 6.2.1.7), no gene assigned.
- H2O + Glycochenodeoxycholate <-> Glycine + Chenodiol in the cytosol. Glycochenodeoxycholate amidohydrolase (EC 3.5.1.24), no gene assigned.
- H2O + Glycocholate <-> Glycine + Cholate in the cytosol. Glycocholate amidohydrolase (EC 3.5.1.24), no gene assigned.
- ATP + CoA + H+ + Cholate -> PPi + AMP + Choloyl-CoA in the cytosol. Cholate:CoA ligase (AMP-forming) (EC 6.2.1.7), no gene assigned.
- H2O + 3alpha,7alpha-Dihydroxy-5beta-cholest-24-enoyl-CoA <-> 3alpha,7alpha,24-Trihydroxy-5beta-cholestanoyl-CoA in the cytosol. rxn03286 (EC 4.2.1.-), no gene assigned.
- NADH + H+ + 3alpha,7alpha-Dihydroxy-5beta-24-oxocholestanoyl-CoA -> NAD + 3alpha,7alpha,24-Trihydroxy-5beta-cholestanoyl-CoA in the cytosol. rxn03287 (EC 1.1.1.-), no gene assigned.
- NADH + H+ + 3alpha,7alpha,12alpha-Trihydroxy-5beta-24-oxocholestanoyl-CoA -> NAD + 3alpha,7alpha,12alpha,24-Tetrahydroxy-5beta-cholestanoyl-CoA in the cytosol. rxn03289 (EC 1.1.1.-), no gene assigned.
- 3alpha,7alpha,12alpha,24-Tetrahydroxy-5beta-cholestanoyl-CoA <-> H2O + 3alpha,7alpha,12alpha-Trihydroxy-5beta-cholest-24-enoyl-CoA in the cytosol. (24R,25R)-3alpha,7alpha,12alpha,24-tetrahydroxy-5beta-cholestanoyl- (EC 4.2.1.107, 4.2.1.-), no gene assigned.
- NADH + H+ + 7alpha-Hydroxy-5beta-cholestan-3-one -> NAD + 5beta-Cholestane-3alpha,7alpha-diol in the cytosol. 3alpha,7alpha-Dihydroxy-5beta-cholestane:NAD+ oxidoreductase (EC 1.1.1.50, 1.1.1.53), no gene assigned.
- NADPH + H+ + 7alpha-Hydroxy-5beta-cholestan-3-one -> NADP + 5beta-Cholestane-3alpha,7alpha-diol in the cytosol. 3alpha,7alpha-Dihydroxy-5beta-cholestane:NADP+ oxidoreductase (EC 1.1.1.50, 1.1.1.53), no gene assigned.
- NADH + H+ + 7alpha,12alpha-Dihydroxy-5beta-cholestan-3-one -> NAD + 3alpha,7alpha,12alpha-Trihydroxycoprostane in the cytosol. 3alpha,7alpha,12alpha-Trihydroxy-5beta-cholestane:NAD+ (EC 1.1.1.50, 1.1.1.53), no gene assigned.
- NADPH + H+ + 7alpha,12alpha-Dihydroxy-5beta-cholestan-3-one -> NADP + 3alpha,7alpha,12alpha-Trihydroxycoprostane in the cytosol. 3alpha,7alpha,12alpha-Trihydroxy-5beta-cholestane:NADP+ (EC 1.1.1.50, 1.1.1.53), no gene assigned.